A KEGG organism pathway
Organism: Trichothermofontia sichuanensis (Prokaryotes > Bacteria > Cyanobacteriota > Trichothermofontia)
Projected from a reference pathway through KEGG orthologs, so not all of it need apply to this organism.

Genes
* OOK60_03865: WcaF family extracellular polysaccharide biosynthesis acetyltransferase [K03818; EC 2.3.1.-]
* OOK60_03420: undecaprenyl/decaprenyl-phosphate alpha-N-acetylglucosaminyl 1-phosphate transferase [K02851; EC 2.7.8.33, 2.7.8.35]
* cysE (OOK60_05645): serine O-acetyltransferase [K00640; EC 2.3.1.30]
* OOK60_08520: serine O-acetyltransferase [K00640; EC 2.3.1.30]
* cysE (OOK60_17635): serine O-acetyltransferase [K00640; EC 2.3.1.30]

This pathway is Exopolysaccharide biosynthesis - Trichothermofontia sichuanensis.
KEGG pathway tsz00543
Class: Metabolism > Glycan biosynthesis and metabolism
